One subsystem of EMBL GEMs Cobetia marina JCM 21022, a genome-scale metabolic model of Cobetia marina JCM 21022: 11 reactions and 20 genes.
The model file names no subsystems; reactions are grouped by the subsystem or pathway that their identifiers have in BiGG, VMH, KEGG or MetaCyc, so a group may be only a fragment of its pathway.

1. Alanyl aminopeptidase (cys-gly), EC 3.4.13.18
   Cys-Gly + H2O -> L-Cysteine + Glycine  (cytosol)
   Genes: BFX80_RS02750 [WP_084207903_1] or pepN [WP_084209059_1] or BFX80_RS16140 [WP_084209422_1] or BFX80_RS16325 [WP_084209443_1]

2. Cysteine desulfurase
   L-Cysteine -> L-Alanine + Sulfur  (cytosol)
   Genes: BFX80_RS02750 [WP_084207903_1]

3. Sulfate adenyltransferase, EC 2.7.7.4
   ATP + GTP + H2O + Sulfate -> Adenosine 5'-phosphosulfate + GDP + Phosphate + Diphosphate  (cytosol)
   Genes: tuf [WP_065392570_1] or (cysD [WP_084208199_1] and cysN [WP_084208200_1]) or (cysN [WP_084208200_1] and cysD [WP_084208340_1])

4. Adenylyl-sulfate kinase, EC 2.7.1.25
   Adenosine 5'-phosphosulfate + ATP -> ADP + H+ + 3'-Phosphoadenylyl sulfate  (cytosol)
   Genes: WP_084208320.1

5. Phosphoadenylyl-sulfate reductase (thioredoxin), EC 1.8.4.8
   3'-Phosphoadenylyl sulfate + Reduced thioredoxin -> 2 H+ + Adenosine 3',5'-bisphosphate + Sulfite + Oxidized thioredoxin  (cytosol)
   Genes: trxA [WP_077377859_1] or BFX80_RS14665 [WP_077379306_1] or (trxA [WP_077377859_1] and BFX80_RS14665 [WP_077379306_1])

6. 3',5'-bisphosphate nucleotidase, EC 3.1.3.7
   H2O + Adenosine 3',5'-bisphosphate -> AMP + Phosphate  (cytosol)
   Genes: cysQ [WP_084208122_1] or cysQ [WP_084208339_1]

7. Phosphoadenylyl-sulfate reductase (glutaredoxin), EC 1.8.4.8
   Glutaredoxin (reduced) + 3'-Phosphoadenylyl sulfate -> Glutaredoxin (oxidized) + 2 H+ + Adenosine 3',5'-bisphosphate + Sulfite  (cytosol)
   Genes: BFX80_RS11775 [WP_077372697_1] or BFX80_RS11615 [WP_077372769_1] or grxD [WP_077374932_1] or (BFX80_RS11775 [WP_077372697_1] and BFX80_RS14665 [WP_077379306_1]) or (BFX80_RS11615 [WP_077372769_1] and BFX80_RS14665 [WP_077379306_1]) or (grxD [WP_077374932_1] and BFX80_RS14665 [WP_077379306_1])

8. Serine O-acetyltransferase, EC 2.3.1.30
   Acetyl-CoA + L-Serine <-> O-Acetyl-L-serine + CoA  (cytosol)
   Genes: cysE [WP_077380051_1] or sufT [WP_084209050_1]

9. Cysteine synthase, EC 2.5.1.65
   O-Acetyl-L-serine + Hydrogen sulfide -> Acetate + L-Cysteine + H+  (cytosol)
   Genes: cysM [WP_077372185_1] or cysK [WP_077379423_1] or BFX80_RS03310 [WP_084207937_1]

10. O-acetyl-L-serine sulfhydrylase, EC 2.5.1.47
   O-Acetyl-L-serine + Thiosulfate -> Acetate + S-Sulfo-L-cysteine  (cytosol)
   Genes: fliI [WP_084208648_1]

11. S-sulfo-L-cysteine sulfite lyase
   2 Reduced glutathione + S-Sulfo-L-cysteine -> L-Cysteine + Oxidized glutathione + H+ + Sulfite  (cytosol)

Genes: WP_084208320.1, BFX80_RS02750, pepN, BFX80_RS16140, BFX80_RS16325, cysQ, cysM, cysK, BFX80_RS03310, trxA, BFX80_RS14665, BFX80_RS11775, BFX80_RS11615, grxD, tuf, cysD, cysN, cysE, sufT, fliI

Subsystem: Cysteine Metabolism